Pathway: Degradation of flavonoids - Streptomyces goshikiensis
KEGG pathway sgk00946
Organism: Streptomyces goshikiensis (Prokaryotes > Bacteria > Actinomycetota > Streptomyces)
Genes are placed on KEGG's reference pathway by orthology. The organism may not use every step.
Class: Metabolism > Biosynthesis of other secondary metabolites

Flavonoids are polyphenolic compounds with the C6-C3-C6 skeleton structure. Natural flavonoids, including their O-glycoside and C-glycoside forms, are synthesized as plant secondary metabolites and thus ubiquitously found in foods of plant origin. Because of the potential health benefits of dietary flavonoids, there has been much interest in characterizing the involvement of gut microbiome and identifying key metabolites and their interactions. For example, equol metabolized from soy products is known to have estrogenic activity.

Reactions:
* Daidzin => Daidzein. Daidzin + H2O <=> Daidzein + beta-D-Glucose (R13051, EC 3.2.1.21). Catalysed by beta-glucosidase: PET44_26935, PET44_28290; beta-glucosidase: PET44_12130, PET44_02760, PET44_04255.
* Genistin => Genistein. Genistin + H2O <=> Genistein + beta-D-Glucose (R13052, EC 3.2.1.21). Catalysed by beta-glucosidase: PET44_26935, PET44_28290; beta-glucosidase: PET44_12130, PET44_02760, PET44_04255.
* Isoquercitrin => Quercetin. Isoquercitrin + H2O <=> Quercetin + beta-D-Glucose (R13065, EC 3.2.1.21). Catalysed by beta-glucosidase: PET44_26935, PET44_28290; beta-glucosidase: PET44_12130, PET44_02760, PET44_04255.
* Naringenin 7-O-beta-D-glucoside => Naringenin. Naringenin 7-O-beta-D-glucoside + H2O <=> Naringenin + beta-D-Glucose (R13081, EC 3.2.1.21). Catalysed by beta-glucosidase: PET44_26935, PET44_28290; beta-glucosidase: PET44_12130, PET44_02760, PET44_04255.
